Aminosugar metabolism in Lachnospiraceae nov ERR171274
Subsystem of AGORA2 Lachnospiraceae nov ERR171274, a genome-scale metabolic model of Lachnospiraceae nov ERR171274, version 2.01. It holds 15 reactions and 18 genes.
Reactions are grouped by the subsystem they have in other AGORA2 strains.

- N-acetylneuraminate => N-acetyl-D-mannosamine + Pyruvate in the cytoplasm. N-Acetylneuraminate lyase (EC 4.1.3.3), encoded by ERR171274.contigs.RAST.CDS.3357. Rhea 23299; KEGG R01811; MetaNetX MNXR95296.
- N-acetyl-D-mannosamine + ATP => N-acetyl-D-mannosamine 6-phosphate(2-) + ADP + H+ in the cytoplasm. N-Acetyl-D-Mannosamine Kinase (EC 2.7.1.60), encoded by ERR171274.contigs.RAST.CDS.3365. Rhea 25256; KEGG R02705; MetaNetX MNXR95805.
- N-acetyl-D-mannosamine 6-phosphate(2-) <=> N-acetyl-D-glucosamine 6-phosphate(2-) in the cytoplasm. N-acetylmannosamine 6-phosphate epimerase (EC 5.1.3.9), encoded by ERR171274.contigs.RAST.CDS.3366. MetaNetX MNXR81674.
- N-acetyl-D-glucosamine 6-phosphate(2-) + H2O => Acetate + D-Glucosamine 6-phosphate in the cytoplasm. N-Acetylglucosamine-6-Phosphate Deacetylase (EC 3.5.1.25), encoded by ERR171274.contigs.RAST.CDS.1106. Rhea 22939; KEGG R02059; MetaNetX MNXR95528.
- D-Glucosamine 6-phosphate + H2O => D-Fructose 6-phosphate + Ammonium in the cytoplasm. Glucosamine-6-Phosphate Deaminase (EC 3.5.99.6), encoded by ERR171274.contigs.RAST.CDS.1625 or ERR171274.contigs.RAST.CDS.3886. Rhea 12175; KEGG R00765; MetaNetX MNXR99905.
- D-Fructose 6-phosphate + L-glutamine => D-Glucosamine 6-phosphate + L-glutamate in the cytoplasm. Glutamine-Fructose-6-Phosphate Transaminase (EC 2.6.1.16), encoded by ERR171274.contigs.RAST.CDS.4135. MetaNetX MNXR100107.
- H2O + UDP-N-acetyl-alpha-D-glucosamine(2-) <=> N-acetyl-D-mannosamine + H+ + UDP in the cytoplasm. UDP-N-acetyl-D-glucosamine 2-epimerase (Hydrolysis) (EC 3.2.1.183, 5.1.3.14, 5.1.3.7), encoded by ERR171274.contigs.RAST.CDS.517. KEGG R00414; MetaNetX MNXR105025.
- N,N-diacetylchitobiose + H2O <=> 2 N-acetyl-D-glucosamine in the cytoplasm. Hexosaminidase (EC 3.2.1.52), encoded by ERR171274.contigs.RAST.CDS.2253. MetaNetX MNXR5635.
- CDPglucose => CDP-4-dehydro-6-deoxy-D-glucose + H2O in the cytoplasm. CDPglucose 4,6-hydro-lyase (EC 4.2.1.45), encoded by ERR171274.contigs.RAST.CDS.1261. MetaNetX MNXR15051.
- N-Acetyl-D-glucosamine 1-phosphate + H+ + UTP => Diphosphate + UDP-N-acetyl-alpha-D-glucosamine(2-) in the cytoplasm. UDP-N-Acetylglucosamine Diphosphorylase (EC 2.7.7.23), encoded by unknown gene and ERR171274.contigs.RAST.CDS.3549. MetaNetX MNXR105033.
- UDP-N-acetyl-alpha-D-glucosamine(2-) <=> UDP-N-acetyl-D-mannosamine in the cytoplasm. UDP-N-acetylglucosamine 2-epimerase (EC 5.1.3.14), encoded by ERR171274.contigs.RAST.CDS.517. MetaNetX MNXR55976.
- UDP-N-acetyl-D-mannosamine + Undecaprenyl diphospho N-acetyl-glucosamine <=> N-Acetyl-beta-D-mannosaminyl-1,4-N-acetyl-D- glucosaminyldiphosphoundecaprenol + H+ + UDP in the cytoplasm. beta-1,4-N-acetylmannosaminyltransferase (EC 2.4.1.187), no gene assigned. MetaNetX MNXR71097.
- UDP-N-acetyl-alpha-D-glucosamine(2-) <=> UDP-N-acetyl-D-galactosamine(2-) in the cytoplasm. UDP-N-Acetylglucosamine 4-Epimerase (EC 5.1.3.7), encoded by ERR171274.contigs.RAST.CDS.2532 or ERR171274.contigs.RAST.CDS.1882 or ERR171274.contigs.RAST.CDS.4177. MetaNetX MNXR55978.
- Phosphoenolpyruvate + UDP-N-acetyl-alpha-D-glucosamine(2-) <=> phosphate + UDP-N-acetyl-3-O-(1-carboxyvinyl)-D-glucosamine in the cytoplasm. UDP-N-acetylglucosamine 1-carboxyvinyltransferase (EC 2.5.1.7), encoded by ERR171274.contigs.RAST.CDS.2662 or ERR171274.contigs.RAST.CDS.1673. MetaNetX MNXR55980.
- UDP-D-galactose(2-) => UDP-D-galacto-1,4-furanose in the cytoplasm. UDPgalactopyranose mutase (EC 5.4.99.9), encoded by ERR171274.contigs.RAST.CDS.4696 or ERR171274.contigs.RAST.CDS.4253. MetaNetX MNXR55999.

Genes: ERR171274.contigs.RAST.CDS.3357, ERR171274.contigs.RAST.CDS.1106, ERR171274.contigs.RAST.CDS.2253, ERR171274.contigs.RAST.CDS.3366, ERR171274.contigs.RAST.CDS.3365, ERR171274.contigs.RAST.CDS.1261, ERR171274.contigs.RAST.CDS.1625, ERR171274.contigs.RAST.CDS.3886, ERR171274.contigs.RAST.CDS.4135, ERR171274.contigs.RAST.CDS.517, ERR171274.contigs.RAST.CDS.2532, ERR171274.contigs.RAST.CDS.1882, ERR171274.contigs.RAST.CDS.4177, ERR171274.contigs.RAST.CDS.2662, ERR171274.contigs.RAST.CDS.1673, ERR171274.contigs.RAST.CDS.3549, ERR171274.contigs.RAST.CDS.4696, ERR171274.contigs.RAST.CDS.4253